Organism: Chloropsis cyanopogon. Proteins placed by automatic annotation (unreviewed entries).

Other members. Genes: Mocs2_1 (CHLCYA_R14130, A0A852B4G6), Mocs1 (CHLCYA_R10360, A0A852BE38)

Pathway: molybdopterin biosynthesis (cofactor biosynthesis) in Chloropsis cyanopogon.
